Organism: Providencia sneebia DSM 19967. Proteins placed by automatic annotation (unreviewed entries).

Sub-pathway: XMP from xanthine
Step 1 of 1: xanthine phosphoribosyltransferase (EC 2.4.2.22); hypoxanthine phosphoribosyltransferase (EC 2.4.2.8). Genes: gpt (OO7_05524, K8WHK4)
  XMP + diphosphate = xanthine + 5-phospho-alpha-D-ribose 1-diphosphate [RHEA:10800]
  IMP + diphosphate = hypoxanthine + 5-phospho-alpha-D-ribose 1-diphosphate [RHEA:17973]
  GMP + diphosphate = guanine + 5-phospho-alpha-D-ribose 1-diphosphate [RHEA:25424]

Pathway: XMP biosynthesis via salvage pathway (purine metabolism) in Providencia sneebia DSM 19967.
